Serine biosynthesis in Klebsiella variicola 342

Genome GCF_000019565.1 (Gammaproteobacteria); 4 of 4 orthologous groups present.

- SerA, Phosphoglycerate dehydrogenase (COG0111; EC 1.1.1.95): KPK_RS01255 (WP_012540370.1, 317 aa), KPK_RS03635 (WP_008806446.1, 410 aa), KPK_RS05230 (WP_008806168.1, 315 aa), KPK_RS05575 (WP_008806113.1, 310 aa), KPK_RS06945 (WP_012540971.1, 378 aa), KPK_RS16580 (WP_008805955.1, 312 aa), KPK_RS18680 (WP_012542472.1, 342 aa), KPK_RS21170 (WP_012542780.1, 331 aa)
  (2R)-3-phosphoglycerate + NAD(+) = 3-phosphooxypyruvate + NADH + H(+)
- SerC, Phosphoserine aminotransferase (COG1932; EC 2.6.1.52): KPK_RS17170 (WP_012542320.1, 362 aa)
  (1) O-phospho-L-serine + 2-oxoglutarate = 3-phosphooxypyruvate + L-glutamate. (2) 4-(phosphooxy)-L-threonine + 2-oxoglutarate = (R)-3-hydroxy-2-oxo-4-phosphooxybutanoate + L-glutamate
- SerB, Phosphoserine phosphatase (COG0560; EC 3.1.3.3): KPK_RS05985 (WP_008803773.1, 211 aa), KPK_RS14155 (WP_012541914.1, 217 aa), KPK_RS20890 (WP_012542740.1, 221 aa), KPK_RS22620 (WP_012542919.1, 323 aa), KPK_RS27190 (WP_001100942.1, 215 aa)
  (1) O-phospho-L-serine + H2O = L-serine + phosphate. (2) O-phospho-D-serine + H2O = D-serine + phosphate
- GlyA, Glycine/serine hydroxymethyltransferase (COG0112; EC 2.1.2.1): KPK_RS06035 (WP_008803781.1, 417 aa)
  (6R)-5,10-methylene-5,6,7,8-tetrahydrofolate + glycine + H2O = (6S)-5,6,7,8-tetrahydrofolate + L-serine
